Organism: Spirodela polyrhiza
Source: MapMan bin assignment (PLAZA 5.0)

Genes assigned to this bin (1):
- Spipo26G0007300

MapMan bin: Coenzyme metabolism > coenzyme A biosynthesis > pantothenate biosynthesis > ketopantoate hydroxymethyltransferase
Identifier: 7.4.1.1
Parent bin: Coenzyme metabolism > coenzyme A biosynthesis > pantothenate biosynthesis
